# Amino acid metabolism > aspartate group amino acid biosynthesis > aspartate-derived amino acids > methionine

Organism: Physcomitrium patens
Source: MapMan bin assignment (MapMan store resource 542)

Amino acid metabolism > aspartate group amino acid biosynthesis > aspartate-derived amino acids > methionine > transsulfuration pathway (6):
pp3c20_1550v3.1, pp3c23_18410v3.1, pp3c5_1990v3.1, pp3s30_940v3.1, pp3s476_12v3.1, pp3s476_16v3.1

Amino acid metabolism > aspartate group amino acid biosynthesis > aspartate-derived amino acids > methionine > L-homocysteine S-methyltransferase activities (4):
pp3c26_7220v3.1 pp3c21_3730v3.1 pp3c18_21210v3.1 pp3c3_29280v3.1

Amino acid metabolism > aspartate group amino acid biosynthesis > aspartate-derived amino acids > methionine > S-methylmethionine cycle (7):
- pp3c11_2824v3.1
- pp3c2_34390v3.1
- pp3c24_8340v3.1
- pp3c8_6230v3.1
- pp3s169_110v3.1
- pp3c11_2820v3.1
- pp3c23_9570v3.1

Amino acid metabolism > aspartate group amino acid biosynthesis > aspartate-derived amino acids > methionine > salvage pathway (14):
pp3c6_19060v3.1, pp3c4_28680v3.1, pp3c14_1450v3.1, pp3c14_23430v3.1, pp3c3_4270v3.1, pp3c4_28740v3.1, pp3c1_40890v3.1, pp3c17_20510v3.1, pp3c3_4430v3.1, pp3c10_22010v3.1, pp3c26_12570v3.1, pp3c13_7640v3.1, pp3c26_5320v3.1, pp3c1_20870v3.1

Identifier: 4.2.2.6
Parent bin: Amino acid metabolism > aspartate group amino acid biosynthesis > aspartate-derived amino acids
Child terms with annotated genes: Amino acid metabolism > aspartate group amino acid biosynthesis > aspartate-derived amino acids > methionine > transsulfuration pathway (6); Amino acid metabolism > aspartate group amino acid biosynthesis > aspartate-derived amino acids > methionine > L-homocysteine S-methyltransferase activities (4); Amino acid metabolism > aspartate group amino acid biosynthesis > aspartate-derived amino acids > methionine > S-methylmethionine cycle (7); Amino acid metabolism > aspartate group amino acid biosynthesis > aspartate-derived amino acids > methionine > salvage pathway (14)
